Ani_draft_comp (panAsp-GEM): Reactions with no subsystem (part 15 of 18)
Organism: Aspergillus niger
1491 reactions and 1006 genes.

1132. Carnitine O-acetyltransferase (r720), EC 2.3.1.7
   Dodecanoyl-carnitine + CoA => Dodecanoyl-CoA + Carnitine  (mitochondrion)
   Genes: 1188358;1097562;1128675;1128677;120926;1128676;1168406;1069270;1155077;1160667;1113027;1139906;1113028;1113029;1071132;1037990;1097324;1147681;1096994;1071709;1037991;1037992;187950;1155100;1155078;1160669;1160668;1139907;1168407;1179345

1133. Long-chain-acyl-CoA dehydrogenase (r771), EC 1.3.99.13, 1.3.99.3
   Dodecanoyl-CoA + FAD => Dodec-2-enoyl-CoA + FADH2  (mitochondrion)
   Genes: 1090791;1063215;1123752;1152881;1217251;1166074;1059381;1123754;1123753;1108114;1136756;1090988;1090847;1176116;1185897;1108115;1060067;1145620;1090885;1068447;1108111;1108112;1090959;1123750;1123751;1176114;1025298;1075388;1185896;1185895;1166072;1136754;1025303;1166073;1145621;1108113 or 1032366;1187236;1126496;1126498;1126497;1159944;57034;1110853;1110854;1110855;1064078;1167347;1094501;1094195;1094743;1138419;1068594;1146777;1154062;1067490;1032367;1146778;1177814 or 1162302;1204200;1181943;1116808;1116809;1116810;1101202;1101200;1101201;191914;1131798;1082154;1082139;1082098;1149707;1171002;1064338;1063080;1077797;1156602

1134. Enoyl-CoA hydratase (r773), EC 4.2.1.17
   Dodec-2-enoyl-CoA + H2O => 3-hydroxydodecanoyl-CoA  (mitochondrion)
   Genes: 1089593;1088608;1135929;1122342;1122341;1175264;1106705;1106703;1185226;1021975;1165430;197480;1122340;1089999;1106704;1158565;1152277;1066998;1063993;1068587 or 1020357;1135601;36773;1165148;1158389;1106169;1106170;1106171;1089765;1089523;1152081;1184932;1121806;1121805;1089541;1121807;1020358;1079645;1079210;1079443;1020359;1144763;1174925 or 1002335;1080686;1170195;1100045;1100043;1100044;1115648;1115649;1115650;1064458;1081355;1081086;1181332;1149189;1156201;201398;1061899;1061894;1161742;1131036;1131035;1161741;1080618;1100042;1100041;1061902;1149188;1156200;1081152;1115646;1115647;1202076;1064416;1181331;1170194;1115645;1100040;1202078;1060643;1081063;210921;1141775

1135. 3-hydroxyacyl-CoA dehydrogenase (r774), EC 1.1.1.35
   3-hydroxydodecanoyl-CoA + NAD+ => 3-oxododecanoyl-CoA + NADH  (mitochondrion)
   Genes: 1150542;1072495;43844;1084547;1073935;1172380;1133130;46120;1064051;1136537;1175892;1090351;1090280;1152687;1066439;1090272;1062799;1084923 or 1115534;1099929;1063820;1156164;1149148;1181280;1170139;185508;1201904;1161691;1130981;1002101;1181283;1170142;1115540;1141723;1115541;210871;1081743;1081749;1099936;1099935;1061350;1161694;1130984;1077656;1141724;1081651 or 1002335;1080686;1170195;1100045;1100043;1100044;1115648;1115649;1115650;1064458;1081355;1081086;1181332;1149189;1156201;201398;1061899;1061894;1161742;1131036;1131035;1161741;1080618;1100042;1100041;1061902;1149188;1156200;1081152;1115646;1115647;1202076;1064416;1181331;1170194;1115645;1100040;1202078;1060643;1081063;210921;1141775

1136. 3-ketoacyl-CoA thiolase (r775), EC 2.3.1.16
   3-oxododecanoyl-CoA + CoA => Acetyl coenzyme A + Decanoyl-CoA  (mitochondrion)
   Genes: 1169096;1140715;1161008;1129640;1129639;1129641;38275;1155458;1113991;1113992;1113990;1189098;1098182;1180187;1097813;1227969;1069601;1074789;1097814;1227967;1078569;1180188;38274;1148360;1041772;1189099 or 1214277;1165183;46947;1214279;1121872;1121871;1174968;1088741;1089930;1184968;1158411;1152107;1154175;55007;1146917;1160042;1187391;1177991;1126800;1126801;1126802;1167495;1138590;1033198;1111156;1111155;1111157;1094610;1093836;1061085;1066039;1078970;1079405;1094108;1059498;1090126;1078948;1121873;1106237;1106236;1106235;1146918;1033205;1174967;206645;1089130;1184967;1121870;1121869;1144793;1144792;1106234;1106233;1020549;1066314;1088784;1066530;1135642 or 1082253;1081930;1081966;1156491;1131557;1100896;1100897;1100898;1162149;1116500;1116501;1116502;1004478;1181771;50823;1149556;1170746;1069524;1077986;1064933;1142131

1137. Long-chain-acyl-CoA dehydrogenase (r776), EC 1.3.99.13, 1.3.99.3
   Decanoyl-CoA + FAD => Dec-2-enoyl-CoA + FADH2  (mitochondrion)
   Genes: 1090791;1063215;1123752;1152881;1217251;1166074;1059381;1123754;1123753;1108114;1136756;1090988;1090847;1176116;1185897;1108115;1060067;1145620;1090885;1068447;1108111;1108112;1090959;1123750;1123751;1176114;1025298;1075388;1185896;1185895;1166072;1136754;1025303;1166073;1145621;1108113 or 1032366;1187236;1126496;1126498;1126497;1159944;57034;1110853;1110854;1110855;1064078;1167347;1094501;1094195;1094743;1138419;1068594;1146777;1154062;1067490;1032367;1146778;1177814 or 1162302;1204200;1181943;1116808;1116809;1116810;1101202;1101200;1101201;191914;1131798;1082154;1082139;1082098;1149707;1171002;1064338;1063080;1077797;1156602

1138. Enoyl-CoA hydratase (r778), EC 4.2.1.17
   Dec-2-enoyl-CoA + H2O => 3-hydroxydecanoyl-CoA  (mitochondrion)
   Genes: 1089593;1088608;1135929;1122342;1122341;1175264;1106705;1106703;1185226;1021975;1165430;197480;1122340;1089999;1106704;1158565;1152277;1066998;1063993;1068587 or 1020357;1135601;36773;1165148;1158389;1106169;1106170;1106171;1089765;1089523;1152081;1184932;1121806;1121805;1089541;1121807;1020358;1079645;1079210;1079443;1020359;1144763;1174925 or 1002335;1080686;1170195;1100045;1100043;1100044;1115648;1115649;1115650;1064458;1081355;1081086;1181332;1149189;1156201;201398;1061899;1061894;1161742;1131036;1131035;1161741;1080618;1100042;1100041;1061902;1149188;1156200;1081152;1115646;1115647;1202076;1064416;1181331;1170194;1115645;1100040;1202078;1060643;1081063;210921;1141775

1139. 3-hydroxyacyl-CoA dehydrogenase (r779), EC 1.1.1.35
   3-hydroxydecanoyl-CoA + NAD+ => 3-oxodecanoyl-CoA + NADH  (mitochondrion)
   Genes: 1150542;1072495;43844;1084547;1073935;1172380;1133130;46120;1064051;1136537;1175892;1090351;1090280;1152687;1066439;1090272;1062799;1084923 or 1115534;1099929;1063820;1156164;1149148;1181280;1170139;185508;1201904;1161691;1130981;1002101;1181283;1170142;1115540;1141723;1115541;210871;1081743;1081749;1099936;1099935;1061350;1161694;1130984;1077656;1141724;1081651 or 1002335;1080686;1170195;1100045;1100043;1100044;1115648;1115649;1115650;1064458;1081355;1081086;1181332;1149189;1156201;201398;1061899;1061894;1161742;1131036;1131035;1161741;1080618;1100042;1100041;1061902;1149188;1156200;1081152;1115646;1115647;1202076;1064416;1181331;1170194;1115645;1100040;1202078;1060643;1081063;210921;1141775

1140. 3-ketoacyl-CoA thiolase (r780), EC 2.3.1.16
   3-oxodecanoyl-CoA + CoA => Acetyl coenzyme A + Octanoyl-CoA  (mitochondrion)
   Genes: 1169096;1140715;1161008;1129640;1129639;1129641;38275;1155458;1113991;1113992;1113990;1189098;1098182;1180187;1097813;1227969;1069601;1074789;1097814;1227967;1078569;1180188;38274;1148360;1041772;1189099 or 1214277;1165183;46947;1214279;1121872;1121871;1174968;1088741;1089930;1184968;1158411;1152107;1154175;55007;1146917;1160042;1187391;1177991;1126800;1126801;1126802;1167495;1138590;1033198;1111156;1111155;1111157;1094610;1093836;1061085;1066039;1078970;1079405;1094108;1059498;1090126;1078948;1121873;1106237;1106236;1106235;1146918;1033205;1174967;206645;1089130;1184967;1121870;1121869;1144793;1144792;1106234;1106233;1020549;1066314;1088784;1066530;1135642 or 1082253;1081930;1081966;1156491;1131557;1100896;1100897;1100898;1162149;1116500;1116501;1116502;1004478;1181771;50823;1149556;1170746;1069524;1077986;1064933;1142131

1141. Long-chain-acyl-CoA dehydrogenase (r781), EC 1.3.99.13, 1.3.99.3
   Octanoyl-CoA + FAD => Oct-2-enoyl-CoA + FADH2  (mitochondrion)
   Genes: 1090791;1063215;1123752;1152881;1217251;1166074;1059381;1123754;1123753;1108114;1136756;1090988;1090847;1176116;1185897;1108115;1060067;1145620;1090885;1068447;1108111;1108112;1090959;1123750;1123751;1176114;1025298;1075388;1185896;1185895;1166072;1136754;1025303;1166073;1145621;1108113 or 1032366;1187236;1126496;1126498;1126497;1159944;57034;1110853;1110854;1110855;1064078;1167347;1094501;1094195;1094743;1138419;1068594;1146777;1154062;1067490;1032367;1146778;1177814 or 1162302;1204200;1181943;1116808;1116809;1116810;1101202;1101200;1101201;191914;1131798;1082154;1082139;1082098;1149707;1171002;1064338;1063080;1077797;1156602

1142. Enoyl-CoA hydratase (r783), EC 4.2.1.17
   Oct-2-enoyl-CoA + H2O => 3-hydroxyoctanoyl-CoA  (mitochondrion)
   Genes: 1089593;1088608;1135929;1122342;1122341;1175264;1106705;1106703;1185226;1021975;1165430;197480;1122340;1089999;1106704;1158565;1152277;1066998;1063993;1068587 or 1020357;1135601;36773;1165148;1158389;1106169;1106170;1106171;1089765;1089523;1152081;1184932;1121806;1121805;1089541;1121807;1020358;1079645;1079210;1079443;1020359;1144763;1174925 or 1002335;1080686;1170195;1100045;1100043;1100044;1115648;1115649;1115650;1064458;1081355;1081086;1181332;1149189;1156201;201398;1061899;1061894;1161742;1131036;1131035;1161741;1080618;1100042;1100041;1061902;1149188;1156200;1081152;1115646;1115647;1202076;1064416;1181331;1170194;1115645;1100040;1202078;1060643;1081063;210921;1141775

1143. 3-hydroxyacyl-CoA dehydrogenase (r784), EC 1.1.1.35
   3-hydroxyoctanoyl-CoA + NAD+ => 3-oxooctanoyl-CoA + NADH  (mitochondrion)
   Genes: 1150542;1072495;43844;1084547;1073935;1172380;1133130;46120;1064051;1136537;1175892;1090351;1090280;1152687;1066439;1090272;1062799;1084923 or 1002335;1080686;1170195;1100045;1100043;1100044;1115648;1115649;1115650;1064458;1081355;1081086;1181332;1149189;1156201;201398;1061899;1061894;1161742;1131036;1131035;1161741;1080618;1100042;1100041;1061902;1149188;1156200;1081152;1115646;1115647;1202076;1064416;1181331;1170194;1115645;1100040;1202078;1060643;1081063;210921;1141775

1144. 3-ketoacyl-CoA thiolase (r785), EC 2.3.1.16
   3-oxooctanoyl-CoA + CoA => Acetyl coenzyme A + Hexanoyl-CoA  (mitochondrion)
   Genes: 1169096;1140715;1161008;1129640;1129639;1129641;38275;1155458;1113991;1113992;1113990;1189098;1098182;1180187;1097813;1227969;1069601;1074789;1097814;1227967;1078569;1180188;38274;1148360;1041772;1189099 or 1214277;1165183;46947;1214279;1121872;1121871;1174968;1088741;1089930;1184968;1158411;1152107;1154175;55007;1146917;1160042;1187391;1177991;1126800;1126801;1126802;1167495;1138590;1033198;1111156;1111155;1111157;1094610;1093836;1061085;1066039;1078970;1079405;1094108;1059498;1090126;1078948;1121873;1106237;1106236;1106235;1146918;1033205;1174967;206645;1089130;1184967;1121870;1121869;1144793;1144792;1106234;1106233;1020549;1066314;1088784;1066530;1135642 or 1082253;1081930;1081966;1156491;1131557;1100896;1100897;1100898;1162149;1116500;1116501;1116502;1004478;1181771;50823;1149556;1170746;1069524;1077986;1064933;1142131

1145. Acyl-CoA dehydrogenase (r786), EC 1.3.99.3
   Hexanoyl-CoA + FAD => Hex-2-enoyl-CoA + FADH2  (mitochondrion)
   Genes: 1090791;1063215;1123752;1152881;1217251;1166074;1059381;1123754;1123753;1108114;1136756;1090988;1090847;1176116;1185897;1108115;1060067;1145620;1090885;1068447;1108111;1108112;1090959;1123750;1123751;1176114;1025298;1075388;1185896;1185895;1166072;1136754;1025303;1166073;1145621;1108113 or 48160;1095839;1168270;1139727;1179159;1160574;1096173;1112798;1112800;1112799;1154951;1070714;1075068;1225499;1128446;1128447;1128448;1188215;1095527;1071995;1096840;1062668;1147565;1112803;1078830;1112802;1112801;1154952;1168271;1037290;1037293;1128451;1128450;1128449;53084;1037287;1096844;1096355;1069472;1188216;1139728;1147568;1147567;1160575;1179160;1037298

1146. Enoyl-CoA hydratase (r787), EC 4.2.1.17
   Hex-2-enoyl-CoA + H2O => 3-hydroxyhexanoyl-CoA  (mitochondrion)
   Genes: 1089593;1088608;1135929;1122342;1122341;1175264;1106705;1106703;1185226;1021975;1165430;197480;1122340;1089999;1106704;1158565;1152277;1066998;1063993;1068587 or 1020357;1135601;36773;1165148;1158389;1106169;1106170;1106171;1089765;1089523;1152081;1184932;1121806;1121805;1089541;1121807;1020358;1079645;1079210;1079443;1020359;1144763;1174925 or 1002335;1080686;1170195;1100045;1100043;1100044;1115648;1115649;1115650;1064458;1081355;1081086;1181332;1149189;1156201;201398;1061899;1061894;1161742;1131036;1131035;1161741;1080618;1100042;1100041;1061902;1149188;1156200;1081152;1115646;1115647;1202076;1064416;1181331;1170194;1115645;1100040;1202078;1060643;1081063;210921;1141775

1147. 3-hydroxyacyl-CoA dehydrogenase (r788), EC 1.1.1.35
   3-hydroxyhexanoyl-CoA + NAD+ => 3-oxohexanoyl-CoA + NADH  (mitochondrion)
   Genes: 1150542;1072495;43844;1084547;1073935;1172380;1133130;46120;1064051;1136537;1175892;1090351;1090280;1152687;1066439;1090272;1062799;1084923 or 1002335;1080686;1170195;1100045;1100043;1100044;1115648;1115649;1115650;1064458;1081355;1081086;1181332;1149189;1156201;201398;1061899;1061894;1161742;1131036;1131035;1161741;1080618;1100042;1100041;1061902;1149188;1156200;1081152;1115646;1115647;1202076;1064416;1181331;1170194;1115645;1100040;1202078;1060643;1081063;210921;1141775

1148. 3-ketoacyl-CoA thiolase (r789), EC 2.3.1.16
   3-oxohexanoyl-CoA + CoA => Acetyl coenzyme A + Butanoyl-CoA  (mitochondrion)
   Genes: 1169096;1140715;1161008;1129640;1129639;1129641;38275;1155458;1113991;1113992;1113990;1189098;1098182;1180187;1097813;1227969;1069601;1074789;1097814;1227967;1078569;1180188;38274;1148360;1041772;1189099 or 1214277;1165183;46947;1214279;1121872;1121871;1174968;1088741;1089930;1184968;1158411;1152107;1154175;55007;1146917;1160042;1187391;1177991;1126800;1126801;1126802;1167495;1138590;1033198;1111156;1111155;1111157;1094610;1093836;1061085;1066039;1078970;1079405;1094108;1059498;1090126;1078948;1121873;1106237;1106236;1106235;1146918;1033205;1174967;206645;1089130;1184967;1121870;1121869;1144793;1144792;1106234;1106233;1020549;1066314;1088784;1066530;1135642 or 1082253;1081930;1081966;1156491;1131557;1100896;1100897;1100898;1162149;1116500;1116501;1116502;1004478;1181771;50823;1149556;1170746;1069524;1077986;1064933;1142131

1149. Acyl-CoA dehydrogenase (r790), EC 1.3.99.3
   Butanoyl-CoA + FAD => But-2-enoyl-CoA + FADH2  (mitochondrion)
   Genes: 1090791;1063215;1123752;1152881;1217251;1166074;1059381;1123754;1123753;1108114;1136756;1090988;1090847;1176116;1185897;1108115;1060067;1145620;1090885;1068447;1108111;1108112;1090959;1123750;1123751;1176114;1025298;1075388;1185896;1185895;1166072;1136754;1025303;1166073;1145621;1108113 or 48160;1095839;1168270;1139727;1179159;1160574;1096173;1112798;1112800;1112799;1154951;1070714;1075068;1225499;1128446;1128447;1128448;1188215;1095527;1071995;1096840;1062668;1147565;1112803;1078830;1112802;1112801;1154952;1168271;1037290;1037293;1128451;1128450;1128449;53084;1037287;1096844;1096355;1069472;1188216;1139728;1147568;1147567;1160575;1179160;1037298

1150. Enoyl-CoA hydratase (r791), EC 4.2.1.17
   But-2-enoyl-CoA + H2O => 3-hydroxybutanoyl-CoA  (mitochondrion)
   Genes: 1089593;1088608;1135929;1122342;1122341;1175264;1106705;1106703;1185226;1021975;1165430;197480;1122340;1089999;1106704;1158565;1152277;1066998;1063993;1068587 or 1020357;1135601;36773;1165148;1158389;1106169;1106170;1106171;1089765;1089523;1152081;1184932;1121806;1121805;1089541;1121807;1020358;1079645;1079210;1079443;1020359;1144763;1174925 or 1002335;1080686;1170195;1100045;1100043;1100044;1115648;1115649;1115650;1064458;1081355;1081086;1181332;1149189;1156201;201398;1061899;1061894;1161742;1131036;1131035;1161741;1080618;1100042;1100041;1061902;1149188;1156200;1081152;1115646;1115647;1202076;1064416;1181331;1170194;1115645;1100040;1202078;1060643;1081063;210921;1141775

1151. 3-hydroxyacyl-CoA dehydrogenase (r792), EC 1.1.1.35
   3-hydroxybutanoyl-CoA + NAD+ => Acetoacetyl coenzyme A + NADH  (mitochondrion)
   Genes: 1150542;1072495;43844;1084547;1073935;1172380;1133130;46120;1064051;1136537;1175892;1090351;1090280;1152687;1066439;1090272;1062799;1084923 or 1002335;1080686;1170195;1100045;1100043;1100044;1115648;1115649;1115650;1064458;1081355;1081086;1181332;1149189;1156201;201398;1061899;1061894;1161742;1131036;1131035;1161741;1080618;1100042;1100041;1061902;1149188;1156200;1081152;1115646;1115647;1202076;1064416;1181331;1170194;1115645;1100040;1202078;1060643;1081063;210921;1141775

1152. Carnitine O-acetyltransferase (r2379), EC 2.3.1.7
   CoA + O-octanoylcarnitine <=> Octanoyl-CoA + Carnitine  (mitochondrion)

1153. [ACP]acetyltransferase (r2380)
   Octanoyl-CoA + Acyl-carrier protein <=> CoA + Octanoyl-[acyl-carrier protein]  (mitochondrion)

1154. Lipoic acid snythase (r2373), EC 2.8.1.8
   H2O + 2 Sulfur + S-Adenosyl-L-methionine + Octanoyl-[acyl-carrier protein] => L-Methionine + Deoxyadenosine + Acyl-carrier protein + Lipoic acid  (mitochondrion)
   Genes: 1188160;1096366;1096497;1128346;1128345;1128344;1139667;1168216;1160539;1154911;1112699;1112700;1112698;209050;1076327;1070706;1179095;1037009;1160540;1071022;1154912;1095378

1155. Lipoyl-Transferase (r2374)
   Lipoic acid => Lipoamide  (mitochondrion)
   Genes: 1179080;1139655;1225295;1168204;1188145;179332;1225299;1096800;1128317;1062497

1156. Carnitine O-acetyltransferase (r2667), EC 2.3.1.7
   CoA + Pentanoyl-carnitine <=> Pentanoyl-CoA + Carnitine  (mitochondrion)

1157. Acyl-CoA dehydrogenase (r694), EC 1.3.99.3
   Pentanoyl-CoA + FAD => Pent-2-enoyl-CoA + FADH2  (mitochondrion)
   Genes: 1090791;1063215;1123752;1152881;1217251;1166074;1059381;1123754;1123753;1108114;1136756;1090988;1090847;1176116;1185897;1108115;1060067;1145620;1090885;1068447;1108111;1108112;1090959;1123750;1123751;1176114;1025298;1075388;1185896;1185895;1166072;1136754;1025303;1166073;1145621;1108113 or 48160;1095839;1168270;1139727;1179159;1160574;1096173;1112798;1112800;1112799;1154951;1070714;1075068;1225499;1128446;1128447;1128448;1188215;1095527;1071995;1096840;1062668;1147565;1112803;1078830;1112802;1112801;1154952;1168271;1037290;1037293;1128451;1128450;1128449;53084;1037287;1096844;1096355;1069472;1188216;1139728;1147568;1147567;1160575;1179160;1037298

1158. Enoyl-CoA hydratase (r695), EC 4.2.1.17
   Pent-2-enoyl-CoA + H2O => 3-hydroxypentanoyl-CoA  (mitochondrion)
   Genes: 1089593;1088608;1135929;1122342;1122341;1175264;1106705;1106703;1185226;1021975;1165430;197480;1122340;1089999;1106704;1158565;1152277;1066998;1063993;1068587 or 1020357;1135601;36773;1165148;1158389;1106169;1106170;1106171;1089765;1089523;1152081;1184932;1121806;1121805;1089541;1121807;1020358;1079645;1079210;1079443;1020359;1144763;1174925 or 1002335;1080686;1170195;1100045;1100043;1100044;1115648;1115649;1115650;1064458;1081355;1081086;1181332;1149189;1156201;201398;1061899;1061894;1161742;1131036;1131035;1161741;1080618;1100042;1100041;1061902;1149188;1156200;1081152;1115646;1115647;1202076;1064416;1181331;1170194;1115645;1100040;1202078;1060643;1081063;210921;1141775

1159. 3-hydroxyacyl-CoA dehydrogenase (r696), EC 1.1.1.35
   3-hydroxypentanoyl-CoA + NAD+ => 3-oxopentanoyl-CoA + NADH  (mitochondrion)
   Genes: 1150542;1072495;43844;1084547;1073935;1172380;1133130;46120;1064051;1136537;1175892;1090351;1090280;1152687;1066439;1090272;1062799;1084923 or 1002335;1080686;1170195;1100045;1100043;1100044;1115648;1115649;1115650;1064458;1081355;1081086;1181332;1149189;1156201;201398;1061899;1061894;1161742;1131036;1131035;1161741;1080618;1100042;1100041;1061902;1149188;1156200;1081152;1115646;1115647;1202076;1064416;1181331;1170194;1115645;1100040;1202078;1060643;1081063;210921;1141775

1160. 3-ketoacyl-CoA thiolase (r697), EC 2.3.1.16
   3-oxopentanoyl-CoA + CoA => Acetyl coenzyme A + Propanoyl-CoA  (mitochondrion)
   Genes: 1169096;1140715;1161008;1129640;1129639;1129641;38275;1155458;1113991;1113992;1113990;1189098;1098182;1180187;1097813;1227969;1069601;1074789;1097814;1227967;1078569;1180188;38274;1148360;1041772;1189099 or 1214277;1165183;46947;1214279;1121872;1121871;1174968;1088741;1089930;1184968;1158411;1152107;1154175;55007;1146917;1160042;1187391;1177991;1126800;1126801;1126802;1167495;1138590;1033198;1111156;1111155;1111157;1094610;1093836;1061085;1066039;1078970;1079405;1094108;1059498;1090126;1078948;1121873;1106237;1106236;1106235;1146918;1033205;1174967;206645;1089130;1184967;1121870;1121869;1144793;1144792;1106234;1106233;1020549;1066314;1088784;1066530;1135642 or 1082253;1081930;1081966;1156491;1131557;1100896;1100897;1100898;1162149;1116500;1116501;1116502;1004478;1181771;50823;1149556;1170746;1069524;1077986;1064933;1142131

1161. Carnitine O-acetyltransferase (r721), EC 2.3.1.7
   CoA + Tetradecanoyl-carnitine => Carnitine + Tetradecanoyl-CoA  (mitochondrion)
   Genes: 1188358;1097562;1128675;1128677;120926;1128676;1168406;1069270;1155077;1160667;1113027;1139906;1113028;1113029;1071132;1037990;1097324;1147681;1096994;1071709;1037991;1037992;187950;1155100;1155078;1160669;1160668;1139907;1168407;1179345

1162. Long-chain-acyl-CoA dehydrogenase (r766), EC 1.3.99.13, 1.3.99.3
   FAD + Tetradecanoyl-CoA => Tetradec-2-enoyl-CoA + FADH2  (mitochondrion)
   Genes: 1090791;1063215;1123752;1152881;1217251;1166074;1059381;1123754;1123753;1108114;1136756;1090988;1090847;1176116;1185897;1108115;1060067;1145620;1090885;1068447;1108111;1108112;1090959;1123750;1123751;1176114;1025298;1075388;1185896;1185895;1166072;1136754;1025303;1166073;1145621;1108113 or 1032366;1187236;1126496;1126498;1126497;1159944;57034;1110853;1110854;1110855;1064078;1167347;1094501;1094195;1094743;1138419;1068594;1146777;1154062;1067490;1032367;1146778;1177814 or 1162302;1204200;1181943;1116808;1116809;1116810;1101202;1101200;1101201;191914;1131798;1082154;1082139;1082098;1149707;1171002;1064338;1063080;1077797;1156602

1163. Enoyl-CoA hydratase (r768), EC 4.2.1.17
   Tetradec-2-enoyl-CoA + H2O => 3-hydroxytetradecanoyl-CoA  (mitochondrion)
   Genes: 1089593;1088608;1135929;1122342;1122341;1175264;1106705;1106703;1185226;1021975;1165430;197480;1122340;1089999;1106704;1158565;1152277;1066998;1063993;1068587 or 1020357;1135601;36773;1165148;1158389;1106169;1106170;1106171;1089765;1089523;1152081;1184932;1121806;1121805;1089541;1121807;1020358;1079645;1079210;1079443;1020359;1144763;1174925 or 1002335;1080686;1170195;1100045;1100043;1100044;1115648;1115649;1115650;1064458;1081355;1081086;1181332;1149189;1156201;201398;1061899;1061894;1161742;1131036;1131035;1161741;1080618;1100042;1100041;1061902;1149188;1156200;1081152;1115646;1115647;1202076;1064416;1181331;1170194;1115645;1100040;1202078;1060643;1081063;210921;1141775

1164. 3-hydroxyacyl-CoA dehydrogenase (r769), EC 1.1.1.35
   3-hydroxytetradecanoyl-CoA + NAD+ => 3-oxotetradecanoyl-CoA + NADH  (mitochondrion)
   Genes: 1150542;1072495;43844;1084547;1073935;1172380;1133130;46120;1064051;1136537;1175892;1090351;1090280;1152687;1066439;1090272;1062799;1084923 or 1002335;1080686;1170195;1100045;1100043;1100044;1115648;1115649;1115650;1064458;1081355;1081086;1181332;1149189;1156201;201398;1061899;1061894;1161742;1131036;1131035;1161741;1080618;1100042;1100041;1061902;1149188;1156200;1081152;1115646;1115647;1202076;1064416;1181331;1170194;1115645;1100040;1202078;1060643;1081063;210921;1141775

1165. 3-ketoacyl-CoA thiolase (r770), EC 2.3.1.16
   3-oxotetradecanoyl-CoA + CoA => Acetyl coenzyme A + Dodecanoyl-CoA  (mitochondrion)
   Genes: 1169096;1140715;1161008;1129640;1129639;1129641;38275;1155458;1113991;1113992;1113990;1189098;1098182;1180187;1097813;1227969;1069601;1074789;1097814;1227967;1078569;1180188;38274;1148360;1041772;1189099 or 1214277;1165183;46947;1214279;1121872;1121871;1174968;1088741;1089930;1184968;1158411;1152107;1154175;55007;1146917;1160042;1187391;1177991;1126800;1126801;1126802;1167495;1138590;1033198;1111156;1111155;1111157;1094610;1093836;1061085;1066039;1078970;1079405;1094108;1059498;1090126;1078948;1121873;1106237;1106236;1106235;1146918;1033205;1174967;206645;1089130;1184967;1121870;1121869;1144793;1144792;1106234;1106233;1020549;1066314;1088784;1066530;1135642 or 1082253;1081930;1081966;1156491;1131557;1100896;1100897;1100898;1162149;1116500;1116501;1116502;1004478;1181771;50823;1149556;1170746;1069524;1077986;1064933;1142131

1166. Carnitine O-acetyltransferase (r722), EC 2.3.1.7
   CoA + Tetradecenoyl-carnitine => Carnitine + Tetradecenoyl-CoA  (mitochondrion)
   Genes: 1188358;1097562;1128675;1128677;120926;1128676;1168406;1069270;1155077;1160667;1113027;1139906;1113028;1113029;1071132;1037990;1097324;1147681;1096994;1071709;1037991;1037992;187950;1155100;1155078;1160669;1160668;1139907;1168407;1179345

1167. Lumped beta oxidation for unsaturated fatty acid (r2598)
   5 CoA + 6 FAD + 7 H2O + 7 NAD+ + Tetradecenoyl-CoA => Acetoacetyl coenzyme A + 5 Acetyl coenzyme A + 6 FADH2 + 7 NADH  (mitochondrion)

1168. Carnitine O-acetyltransferase (r723), EC 2.3.1.7
   CoA + Pentadecanoyl-carnitine => Carnitine + Pentadecanoyl-CoA  (mitochondrion)
   Genes: 1188358;1097562;1128675;1128677;120926;1128676;1168406;1069270;1155077;1160667;1113027;1139906;1113028;1113029;1071132;1037990;1097324;1147681;1096994;1071709;1037991;1037992;187950;1155100;1155078;1160669;1160668;1139907;1168407;1179345

1169. Long-chain-acyl-CoA dehydrogenase (r761), EC 1.3.99.13, 1.3.99.3
   FAD + Pentadecanoyl-CoA => Pentadec-2-enoyl-CoA + FADH2  (mitochondrion)
   Genes: 1090791;1063215;1123752;1152881;1217251;1166074;1059381;1123754;1123753;1108114;1136756;1090988;1090847;1176116;1185897;1108115;1060067;1145620;1090885;1068447;1108111;1108112;1090959;1123750;1123751;1176114;1025298;1075388;1185896;1185895;1166072;1136754;1025303;1166073;1145621;1108113 or 1032366;1187236;1126496;1126498;1126497;1159944;57034;1110853;1110854;1110855;1064078;1167347;1094501;1094195;1094743;1138419;1068594;1146777;1154062;1067490;1032367;1146778;1177814 or 1162302;1204200;1181943;1116808;1116809;1116810;1101202;1101200;1101201;191914;1131798;1082154;1082139;1082098;1149707;1171002;1064338;1063080;1077797;1156602

1170. Enoyl-CoA hydratase (r763), EC 4.2.1.17
   Pentadec-2-enoyl-CoA + H2O => 3-hydroxypentadecanoyl-CoA  (mitochondrion)
   Genes: 1089593;1088608;1135929;1122342;1122341;1175264;1106705;1106703;1185226;1021975;1165430;197480;1122340;1089999;1106704;1158565;1152277;1066998;1063993;1068587 or 1020357;1135601;36773;1165148;1158389;1106169;1106170;1106171;1089765;1089523;1152081;1184932;1121806;1121805;1089541;1121807;1020358;1079645;1079210;1079443;1020359;1144763;1174925 or 1002335;1080686;1170195;1100045;1100043;1100044;1115648;1115649;1115650;1064458;1081355;1081086;1181332;1149189;1156201;201398;1061899;1061894;1161742;1131036;1131035;1161741;1080618;1100042;1100041;1061902;1149188;1156200;1081152;1115646;1115647;1202076;1064416;1181331;1170194;1115645;1100040;1202078;1060643;1081063;210921;1141775

1171. 3-hydroxyacyl-CoA dehydrogenase (r764), EC 1.1.1.35
   3-hydroxypentadecanoyl-CoA + NAD+ => 3-oxopentadecanoyl-CoA + NADH  (mitochondrion)
   Genes: 1150542;1072495;43844;1084547;1073935;1172380;1133130;46120;1064051;1136537;1175892;1090351;1090280;1152687;1066439;1090272;1062799;1084923 or 1002335;1080686;1170195;1100045;1100043;1100044;1115648;1115649;1115650;1064458;1081355;1081086;1181332;1149189;1156201;201398;1061899;1061894;1161742;1131036;1131035;1161741;1080618;1100042;1100041;1061902;1149188;1156200;1081152;1115646;1115647;1202076;1064416;1181331;1170194;1115645;1100040;1202078;1060643;1081063;210921;1141775

1172. 3-ketoacyl-CoA thiolase (r765), EC 2.3.1.16
   3-oxopentadecanoyl-CoA + CoA => Acetyl coenzyme A + Tridecanoyl-CoA  (mitochondrion)
   Genes: 1169096;1140715;1161008;1129640;1129639;1129641;38275;1155458;1113991;1113992;1113990;1189098;1098182;1180187;1097813;1227969;1069601;1074789;1097814;1227967;1078569;1180188;38274;1148360;1041772;1189099 or 1214277;1165183;46947;1214279;1121872;1121871;1174968;1088741;1089930;1184968;1158411;1152107;1154175;55007;1146917;1160042;1187391;1177991;1126800;1126801;1126802;1167495;1138590;1033198;1111156;1111155;1111157;1094610;1093836;1061085;1066039;1078970;1079405;1094108;1059498;1090126;1078948;1121873;1106237;1106236;1106235;1146918;1033205;1174967;206645;1089130;1184967;1121870;1121869;1144793;1144792;1106234;1106233;1020549;1066314;1088784;1066530;1135642 or 1082253;1081930;1081966;1156491;1131557;1100896;1100897;1100898;1162149;1116500;1116501;1116502;1004478;1181771;50823;1149556;1170746;1069524;1077986;1064933;1142131

1173. Long-chain-acyl-CoA dehydrogenase (r593), EC 1.3.99.13, 1.3.99.3
   Tridecanoyl-CoA + FAD => Tridec-2-enoyl-CoA + FADH2  (mitochondrion)
   Genes: 1090791;1063215;1123752;1152881;1217251;1166074;1059381;1123754;1123753;1108114;1136756;1090988;1090847;1176116;1185897;1108115;1060067;1145620;1090885;1068447;1108111;1108112;1090959;1123750;1123751;1176114;1025298;1075388;1185896;1185895;1166072;1136754;1025303;1166073;1145621;1108113 or 1032366;1187236;1126496;1126498;1126497;1159944;57034;1110853;1110854;1110855;1064078;1167347;1094501;1094195;1094743;1138419;1068594;1146777;1154062;1067490;1032367;1146778;1177814 or 1162302;1204200;1181943;1116808;1116809;1116810;1101202;1101200;1101201;191914;1131798;1082154;1082139;1082098;1149707;1171002;1064338;1063080;1077797;1156602

1174. Enoyl-CoA hydratase (r595), EC 4.2.1.17
   Tridec-2-enoyl-CoA + H2O => 3-hydroxytridecanoyl-CoA  (mitochondrion)
   Genes: 1089593;1088608;1135929;1122342;1122341;1175264;1106705;1106703;1185226;1021975;1165430;197480;1122340;1089999;1106704;1158565;1152277;1066998;1063993;1068587 or 1020357;1135601;36773;1165148;1158389;1106169;1106170;1106171;1089765;1089523;1152081;1184932;1121806;1121805;1089541;1121807;1020358;1079645;1079210;1079443;1020359;1144763;1174925 or 1002335;1080686;1170195;1100045;1100043;1100044;1115648;1115649;1115650;1064458;1081355;1081086;1181332;1149189;1156201;201398;1061899;1061894;1161742;1131036;1131035;1161741;1080618;1100042;1100041;1061902;1149188;1156200;1081152;1115646;1115647;1202076;1064416;1181331;1170194;1115645;1100040;1202078;1060643;1081063;210921;1141775

1175. 3-hydroxyacyl-CoA dehydrogenase (r596), EC 1.1.1.35
   3-hydroxytridecanoyl-CoA + NAD+ => 3-oxotridecanoyl-CoA + NADH  (mitochondrion)
   Genes: 1150542;1072495;43844;1084547;1073935;1172380;1133130;46120;1064051;1136537;1175892;1090351;1090280;1152687;1066439;1090272;1062799;1084923 or 1002335;1080686;1170195;1100045;1100043;1100044;1115648;1115649;1115650;1064458;1081355;1081086;1181332;1149189;1156201;201398;1061899;1061894;1161742;1131036;1131035;1161741;1080618;1100042;1100041;1061902;1149188;1156200;1081152;1115646;1115647;1202076;1064416;1181331;1170194;1115645;1100040;1202078;1060643;1081063;210921;1141775

1176. 3-ketoacyl-CoA thiolase (r597), EC 2.3.1.16
   3-oxotridecanoyl-CoA + CoA => Acetyl coenzyme A + Undecanoyl-CoA  (mitochondrion)
   Genes: 1169096;1140715;1161008;1129640;1129639;1129641;38275;1155458;1113991;1113992;1113990;1189098;1098182;1180187;1097813;1227969;1069601;1074789;1097814;1227967;1078569;1180188;38274;1148360;1041772;1189099 or 1214277;1165183;46947;1214279;1121872;1121871;1174968;1088741;1089930;1184968;1158411;1152107;1154175;55007;1146917;1160042;1187391;1177991;1126800;1126801;1126802;1167495;1138590;1033198;1111156;1111155;1111157;1094610;1093836;1061085;1066039;1078970;1079405;1094108;1059498;1090126;1078948;1121873;1106237;1106236;1106235;1146918;1033205;1174967;206645;1089130;1184967;1121870;1121869;1144793;1144792;1106234;1106233;1020549;1066314;1088784;1066530;1135642 or 1082253;1081930;1081966;1156491;1131557;1100896;1100897;1100898;1162149;1116500;1116501;1116502;1004478;1181771;50823;1149556;1170746;1069524;1077986;1064933;1142131

1177. Long-chain-acyl-CoA dehydrogenase (r603), EC 1.3.99.13, 1.3.99.3
   Undecanoyl-CoA + FAD => Undec-2-enoyl-CoA + FADH2  (mitochondrion)
   Genes: 1090791;1063215;1123752;1152881;1217251;1166074;1059381;1123754;1123753;1108114;1136756;1090988;1090847;1176116;1185897;1108115;1060067;1145620;1090885;1068447;1108111;1108112;1090959;1123750;1123751;1176114;1025298;1075388;1185896;1185895;1166072;1136754;1025303;1166073;1145621;1108113 or 1032366;1187236;1126496;1126498;1126497;1159944;57034;1110853;1110854;1110855;1064078;1167347;1094501;1094195;1094743;1138419;1068594;1146777;1154062;1067490;1032367;1146778;1177814 or 1162302;1204200;1181943;1116808;1116809;1116810;1101202;1101200;1101201;191914;1131798;1082154;1082139;1082098;1149707;1171002;1064338;1063080;1077797;1156602

1178. Enoyl-CoA hydratase (r605), EC 4.2.1.17
   Undec-2-enoyl-CoA + H2O => 3-hydroxyundecanoyl-CoA  (mitochondrion)
   Genes: 1089593;1088608;1135929;1122342;1122341;1175264;1106705;1106703;1185226;1021975;1165430;197480;1122340;1089999;1106704;1158565;1152277;1066998;1063993;1068587 or 1020357;1135601;36773;1165148;1158389;1106169;1106170;1106171;1089765;1089523;1152081;1184932;1121806;1121805;1089541;1121807;1020358;1079645;1079210;1079443;1020359;1144763;1174925 or 1002335;1080686;1170195;1100045;1100043;1100044;1115648;1115649;1115650;1064458;1081355;1081086;1181332;1149189;1156201;201398;1061899;1061894;1161742;1131036;1131035;1161741;1080618;1100042;1100041;1061902;1149188;1156200;1081152;1115646;1115647;1202076;1064416;1181331;1170194;1115645;1100040;1202078;1060643;1081063;210921;1141775

1179. 3-hydroxyacyl-CoA dehydrogenase (r606), EC 1.1.1.35
   3-hydroxyundecanoyl-CoA + NAD+ => 3-oxoundecanoyl-CoA + NADH  (mitochondrion)
   Genes: 1150542;1072495;43844;1084547;1073935;1172380;1133130;46120;1064051;1136537;1175892;1090351;1090280;1152687;1066439;1090272;1062799;1084923 or 1002335;1080686;1170195;1100045;1100043;1100044;1115648;1115649;1115650;1064458;1081355;1081086;1181332;1149189;1156201;201398;1061899;1061894;1161742;1131036;1131035;1161741;1080618;1100042;1100041;1061902;1149188;1156200;1081152;1115646;1115647;1202076;1064416;1181331;1170194;1115645;1100040;1202078;1060643;1081063;210921;1141775

1180. 3-ketoacyl-CoA thiolase (r607), EC 2.3.1.16
   3-oxoundecanoyl-CoA + CoA => Acetyl coenzyme A + Nonanoyl-CoA  (mitochondrion)
   Genes: 1169096;1140715;1161008;1129640;1129639;1129641;38275;1155458;1113991;1113992;1113990;1189098;1098182;1180187;1097813;1227969;1069601;1074789;1097814;1227967;1078569;1180188;38274;1148360;1041772;1189099 or 1214277;1165183;46947;1214279;1121872;1121871;1174968;1088741;1089930;1184968;1158411;1152107;1154175;55007;1146917;1160042;1187391;1177991;1126800;1126801;1126802;1167495;1138590;1033198;1111156;1111155;1111157;1094610;1093836;1061085;1066039;1078970;1079405;1094108;1059498;1090126;1078948;1121873;1106237;1106236;1106235;1146918;1033205;1174967;206645;1089130;1184967;1121870;1121869;1144793;1144792;1106234;1106233;1020549;1066314;1088784;1066530;1135642 or 1082253;1081930;1081966;1156491;1131557;1100896;1100897;1100898;1162149;1116500;1116501;1116502;1004478;1181771;50823;1149556;1170746;1069524;1077986;1064933;1142131

1181. Acyl-CoA dehydrogenase (r613), EC 1.3.99.3
   Nonanoyl-CoA + FAD => Non-2-enoyl-CoA + FADH2  (mitochondrion)
   Genes: 1090791;1063215;1123752;1152881;1217251;1166074;1059381;1123754;1123753;1108114;1136756;1090988;1090847;1176116;1185897;1108115;1060067;1145620;1090885;1068447;1108111;1108112;1090959;1123750;1123751;1176114;1025298;1075388;1185896;1185895;1166072;1136754;1025303;1166073;1145621;1108113 or 48160;1095839;1168270;1139727;1179159;1160574;1096173;1112798;1112800;1112799;1154951;1070714;1075068;1225499;1128446;1128447;1128448;1188215;1095527;1071995;1096840;1062668;1147565;1112803;1078830;1112802;1112801;1154952;1168271;1037290;1037293;1128451;1128450;1128449;53084;1037287;1096844;1096355;1069472;1188216;1139728;1147568;1147567;1160575;1179160;1037298

1182. Enoyl-CoA hydratase (r614), EC 4.2.1.17
   Non-2-enoyl-CoA + H2O => 3-hydroxynonanoyl-CoA  (mitochondrion)
   Genes: 1089593;1088608;1135929;1122342;1122341;1175264;1106705;1106703;1185226;1021975;1165430;197480;1122340;1089999;1106704;1158565;1152277;1066998;1063993;1068587 or 1020357;1135601;36773;1165148;1158389;1106169;1106170;1106171;1089765;1089523;1152081;1184932;1121806;1121805;1089541;1121807;1020358;1079645;1079210;1079443;1020359;1144763;1174925 or 1002335;1080686;1170195;1100045;1100043;1100044;1115648;1115649;1115650;1064458;1081355;1081086;1181332;1149189;1156201;201398;1061899;1061894;1161742;1131036;1131035;1161741;1080618;1100042;1100041;1061902;1149188;1156200;1081152;1115646;1115647;1202076;1064416;1181331;1170194;1115645;1100040;1202078;1060643;1081063;210921;1141775

1183. 3-hydroxyacyl-CoA dehydrogenase (r615), EC 1.1.1.35
   3-hydroxynonanoyl-CoA + NAD+ => 3-oxononanoyl-CoA + NADH  (mitochondrion)
   Genes: 1150542;1072495;43844;1084547;1073935;1172380;1133130;46120;1064051;1136537;1175892;1090351;1090280;1152687;1066439;1090272;1062799;1084923 or 1002335;1080686;1170195;1100045;1100043;1100044;1115648;1115649;1115650;1064458;1081355;1081086;1181332;1149189;1156201;201398;1061899;1061894;1161742;1131036;1131035;1161741;1080618;1100042;1100041;1061902;1149188;1156200;1081152;1115646;1115647;1202076;1064416;1181331;1170194;1115645;1100040;1202078;1060643;1081063;210921;1141775

1184. 3-ketoacyl-CoA thiolase (r616), EC 2.3.1.16
   3-oxononanoyl-CoA + CoA => Acetyl coenzyme A + Heptanoyl-CoA + 6 H+  (mitochondrion)
   Genes: 1169096;1140715;1161008;1129640;1129639;1129641;38275;1155458;1113991;1113992;1113990;1189098;1098182;1180187;1097813;1227969;1069601;1074789;1097814;1227967;1078569;1180188;38274;1148360;1041772;1189099 or 1214277;1165183;46947;1214279;1121872;1121871;1174968;1088741;1089930;1184968;1158411;1152107;1154175;55007;1146917;1160042;1187391;1177991;1126800;1126801;1126802;1167495;1138590;1033198;1111156;1111155;1111157;1094610;1093836;1061085;1066039;1078970;1079405;1094108;1059498;1090126;1078948;1121873;1106237;1106236;1106235;1146918;1033205;1174967;206645;1089130;1184967;1121870;1121869;1144793;1144792;1106234;1106233;1020549;1066314;1088784;1066530;1135642 or 1082253;1081930;1081966;1156491;1131557;1100896;1100897;1100898;1162149;1116500;1116501;1116502;1004478;1181771;50823;1149556;1170746;1069524;1077986;1064933;1142131